SRSF2: predicted functional interactions
Reactome functional interaction network. Organism: Homo sapiens.

- SRSF2 has a predicted functional interaction (classifier score) with AAR2 (0.88), CIR1 (0.96), HEXIM1 (0.91), LARP7 (0.93), METTL14 (0.88), SRPK1 (0.92), SRPK2 (0.95), TRA2B (0.94).